Gluconeogenesis in Eremothecium sinecaudum

Class: Carbohydrate biosynthesis. Proteins placed by automatic annotation (unreviewed entries).

Member: triose-phosphate isomerase (EC 5.3.1.1). Genes: AW171_hschr74415 (A0A109V039)
  D-glyceraldehyde 3-phosphate = dihydroxyacetone phosphate [RHEA:18585]
Member: phosphoenolpyruvate carboxykinase (ATP) (EC 4.1.1.49). Genes: AW171_hschr85086 (A0A0X8HWY6)
  oxaloacetate + ATP = phosphoenolpyruvate + ADP + CO2 [RHEA:18617]
Member: pyruvate carboxylase (EC 6.4.1.1). Genes: AW171_hschr31671 (A0A109UYA7)
  hydrogencarbonate + pyruvate + ATP = oxaloacetate + ADP + phosphate + H(+) [RHEA:20844]
